One subsystem of EMBL GEMs Rickettsia asembonensis NMRCii, a genome-scale metabolic model of Rickettsia asembonensis NMRCii: 98 reactions and 20 genes.
The model file names no subsystems; reactions are grouped by the subsystem or pathway that their identifiers have in BiGG, VMH, KEGG or MetaCyc, so a group may be only a fragment of its pathway.

reaction | equation | compartment | EC | gene rule | PMID
3-oxoacyl-[acyl-carrier-protein] reductase (n-C4:0) | Acetoacetyl-ACP + H+ + NADPH ⇌ (3R)-3-Hydroxyacyl-[acyl-carrier protein] + NADP+ | cytosol | 1.1.1.100 | WP_041079347.1 | -
3-hydroxyacyl-[acyl-carrier-protein] dehydratase (n-C4:0) | (3R)-3-Hydroxyacyl-[acyl-carrier protein] → But-2-enoyl-[acyl-carrier protein] + H2O | cytosol | 4.2.1.58 | WP_041078951.1 | -
Enoyl-[acyl-carrier-protein] reductase (NADH) (n-C4:0) | But-2-enoyl-[acyl-carrier protein] + H+ + NADH → Butyryl-ACP (n-C4:0ACP) + NAD+ | cytosol | 2.3.1.- | WP_041079539.1 | -
3-oxoacyl-[acyl-carrier-protein] synthase (n-C6:0) | Butyryl-ACP (n-C4:0ACP) + H+ + Malonyl-[acyl-carrier protein] → 3-Oxohexanoyl-[acyl-carrier protein] + Acyl carrier protein + CO2 | cytosol | 2.3.1.86 | WP_041079323.1 or WP_041079345.1 | -
3-oxoacyl-[acyl-carrier-protein] reductase (n-C6:0) | 3-Oxohexanoyl-[acyl-carrier protein] + H+ + NADPH ⇌ (R)-3-Hydroxyhexanoyl-[acyl-carrier protein] + NADP+ | cytosol | 2.3.1.86 | WP_041079347.1 | -
3-hydroxyacyl-[acyl-carrier-protein] dehydratase (n-C6:0) | (R)-3-Hydroxyhexanoyl-[acyl-carrier protein] → H2O + Trans-Hex-2-enoyl-[acyl-carrier protein] | cytosol | 4.2.1.59 | WP_041078951.1 | -
Enoyl-[acyl-carrier-protein] reductase (NADH) (n-C6:0) | H+ + NADH + Trans-Hex-2-enoyl-[acyl-carrier protein] → Hexanoyl-ACP (n-C6:0ACP) + NAD+ | cytosol | 2.3.1.- | WP_041079539.1 | -
3-oxoacyl-[acyl-carrier-protein] synthase (n-C8:0) | H+ + Hexanoyl-ACP (n-C6:0ACP) + Malonyl-[acyl-carrier protein] → 3-Oxooctanoyl-[acyl-carrier protein] + Acyl carrier protein + CO2 | cytosol | 2.3.1.86 | WP_041079323.1 or WP_041079345.1 | -
3-oxoacyl-[acyl-carrier-protein] reductase (n-C8:0) | 3-Oxooctanoyl-[acyl-carrier protein] + H+ + NADPH ⇌ (R)-3-Hydroxyoctanoyl-[acyl-carrier protein] + NADP+ | cytosol | 2.3.1.86 | WP_041079347.1 | -
3-hydroxyacyl-[acyl-carrier-protein] dehydratase (n-C8:0) | (R)-3-Hydroxyoctanoyl-[acyl-carrier protein] → H2O + Trans-Oct-2-enoyl-[acyl-carrier protein] | cytosol | 4.2.1.59 | WP_041078951.1 | -
Enoyl-[acyl-carrier-protein] reductase (NADH) (n-C8:0) | H+ + NADH + Trans-Oct-2-enoyl-[acyl-carrier protein] → NAD+ + Octanoyl-ACP (n-C8:0ACP) | cytosol | 2.3.1.- | WP_041079539.1 | -
3-oxoacyl-[acyl-carrier-protein] synthase (n-C10:0) | H+ + Malonyl-[acyl-carrier protein] + Octanoyl-ACP (n-C8:0ACP) → 3-Oxodecanoyl-[acyl-carrier protein] + Acyl carrier protein + CO2 | cytosol | 2.3.1.86 | WP_041079323.1 or WP_041079345.1 | -
3-oxoacyl-[acyl-carrier-protein] reductase (n-C10:0) | 3-Oxodecanoyl-[acyl-carrier protein] + H+ + NADPH ⇌ (R)-3-Hydroxydecanoyl-[acyl-carrier protein] + NADP+ | cytosol | 2.3.1.86 | WP_041079347.1 | -
3-hydroxyacyl-[acyl-carrier-protein] dehydratase (n-C10:0) | (R)-3-Hydroxydecanoyl-[acyl-carrier protein] → H2O + Trans-Dec-2-enoyl-[acyl-carrier protein] | cytosol | 4.2.1.59 | WP_041078951.1 | -
Enoyl-[acyl-carrier-protein] reductase (NADH) (n-C10:0) | H+ + NADH + Trans-Dec-2-enoyl-[acyl-carrier protein] → Decanoyl-ACP (n-C10:0ACP) + NAD+ | cytosol | 2.3.1.- | WP_041079539.1 | -
3-oxoacyl-[acyl-carrier-protein] synthase (n-C12:0) | Decanoyl-ACP (n-C10:0ACP) + H+ + Malonyl-[acyl-carrier protein] → 3-Oxododecanoyl-[acyl-carrier protein] + Acyl carrier protein + CO2 | cytosol | 2.3.1.86 | WP_041079323.1 or WP_041079345.1 | -
3-oxoacyl-[acyl-carrier-protein] reductase (n-C12:0) | 3-Oxododecanoyl-[acyl-carrier protein] + H+ + NADPH ⇌ (R)-3-Hydroxydodecanoyl-[acyl-carrier protein] + NADP+ | cytosol | 2.3.1.86 | WP_041079347.1 | -
3-hydroxyacyl-[acyl-carrier-protein] dehydratase (n-C12:0) | (R)-3-Hydroxydodecanoyl-[acyl-carrier protein] → H2O + Trans-Dodec-2-enoyl-[acyl-carrier protein] | cytosol | 4.2.1.59 | WP_041078951.1 | -
Enoyl-[acyl-carrier-protein] reductase (NADH) (n-C12:0) | H+ + NADH + Trans-Dodec-2-enoyl-[acyl-carrier protein] → Dodecanoyl-ACP (n-C12:0ACP) + NAD+ | cytosol | 2.3.1.- | WP_041079539.1 | -
3-oxoacyl-[acyl-carrier-protein] synthase (n-C14:0) | Dodecanoyl-ACP (n-C12:0ACP) + H+ + Malonyl-[acyl-carrier protein] → 3-Oxotetradecanoyl-[acyl-carrier protein] + Acyl carrier protein + CO2 | cytosol | 2.3.1.86 | WP_041079323.1 or WP_041079345.1 | -
3-oxoacyl-[acyl-carrier-protein] reductase (n-C14:0) | 3-Oxotetradecanoyl-[acyl-carrier protein] + H+ + NADPH ⇌ (R)-3-Hydroxytetradecanoyl-[acyl-carrier protein] + NADP+ | cytosol | 2.3.1.86 | WP_041079347.1 | -
3-hydroxyacyl-[acyl-carrier-protein] dehydratase (n-C14:0) | (R)-3-Hydroxytetradecanoyl-[acyl-carrier protein] → H2O + Trans-Tetradec-2-enoyl-[acyl-carrier protein] | cytosol | 4.2.1.59 | WP_041078951.1 | -
Enoyl-[acyl-carrier-protein] reductase (NADH) (n-C14:0) | H+ + NADH + Trans-Tetradec-2-enoyl-[acyl-carrier protein] → Myristoyl-ACP (n-C14:0ACP) + NAD+ | cytosol | 2.3.1.- | WP_041079539.1 | -
3-oxoacyl-[acyl-carrier-protein] synthase (n-C16:0) | H+ + Malonyl-[acyl-carrier protein] + Myristoyl-ACP (n-C14:0ACP) → 3-Oxohexadecanoyl-[acyl-carrier protein] + Acyl carrier protein + CO2 | cytosol | 2.3.1.86 | WP_041079323.1 or WP_041079345.1 | -
3-oxoacyl-[acyl-carrier-protein] reductase (n-C16:0) | 3-Oxohexadecanoyl-[acyl-carrier protein] + H+ + NADPH ⇌ R-3-hydroxypalmitoyl-[acyl-carrier protein] + NADP+ | cytosol | 2.3.1.86 | WP_041079347.1 | -
3-hydroxyacyl-[acyl-carrier-protein] dehydratase (n-C16:0) | R-3-hydroxypalmitoyl-[acyl-carrier protein] → H2O + Trans-Hexadec-2-enoyl-[acyl-carrier protein] | cytosol | 4.2.1.59 | WP_041078951.1 | -
Enoyl-[acyl-carrier-protein] reductase (NADH) (n-C16:0) | H+ + NADH + Trans-Hexadec-2-enoyl-[acyl-carrier protein] → NAD+ + Palmitoyl-ACP (n-C16:0ACP) | cytosol | 1.3.1.9 | WP_041079539.1 | -
3-oxoacyl-[acyl-carrier-protein] synthase (n-C18:0) | H+ + Malonyl-[acyl-carrier protein] + Palmitoyl-ACP (n-C16:0ACP) → 3-Oxooctadecanoyl-[acyl-carrier protein] + Acyl carrier protein + CO2 | cytosol | 2.3.1.41 | WP_041079323.1 or WP_041079345.1 | -
3-oxoacyl-[acyl-carrier-protein] reductase (n-C18:0) | 3-Oxooctadecanoyl-[acyl-carrier protein] + H+ + NADPH ⇌ (R)-3-Hydroxyoctadecanoyl-[acyl-carrier protein] + NADP+ | cytosol | 1.1.1.100 | WP_041079347.1 | -
3-hydroxyacyl-[acyl-carrier-protein] dehydratase (n-C18:0) | (R)-3-Hydroxyoctadecanoyl-[acyl-carrier protein] → H2O + Trans-octadec-2-enoyl-[acyl-carrier protein] | cytosol | 4.2.1.61 | WP_041078951.1 | -
Enoyl-[acyl-carrier-protein] reductase (NADH) (n-C18:0) | H+ + NADH + Trans-octadec-2-enoyl-[acyl-carrier protein] → NAD+ + Octadecanoyl-ACP (n-C18:0ACP) | cytosol | 1.3.1.9 | WP_041079539.1 | -
Enoyl-[acyl-carrier-protein] reductase (NADPH) (n-C18:0) | H+ + NADPH + Trans-octadec-2-enoyl-[acyl-carrier protein] → NADP+ + Octadecanoyl-ACP (n-C18:0ACP) | cytosol | 1.3.1.10 | WP_041079539.1 | -
Acyl-[acyl-carrier-protein] synthetase (n-C14:0) | Acyl carrier protein + ATP + Tetradecanoate (n-C14:0) → AMP + Myristoyl-ACP (n-C14:0ACP) + Diphosphate | cytosol | 6.2.1.20 | WP_041078486.1 or (WP_004997429.1 and WP_041078486.1) | -
Acyl-[acyl-carrier-protein] synthetase  (n-C14:1) | Acyl carrier protein + ATP + Tetradecenoate (n-C14:1) → AMP + Diphosphate + Cis-tetradec-7-enoyl-[acyl-carrier protein] (n-C14:1) | cytosol | 6.2.1.20 | WP_041078486.1 or (WP_004997429.1 and WP_041078486.1) | -
3-oxoacyl-[acyl-carrier-protein] synthase (n-C16:1) | H+ + Malonyl-[acyl-carrier protein] + Cis-tetradec-7-enoyl-[acyl-carrier protein] (n-C14:1) → 3-oxo-cis-palm-9-eoyl-[acyl-carrier protein] + Acyl carrier protein + CO2 | cytosol | 2.3.1.41 | WP_041079323.1 or WP_041079345.1 | -
3-oxoacyl-[acyl-carrier-protein] reductase (n-C16:1) | 3-oxo-cis-palm-9-eoyl-[acyl-carrier protein] + H+ + NADPH → (R)-3-hydroxy-cis-palm-9-eoyl-[acyl-carrier protein] + NADP+ | cytosol | 1.1.1.100 | WP_041079347.1 | -
3-hydroxyacyl-[acyl-carrier-protein] dehydratase (n-C16:1) | (R)-3-hydroxy-cis-palm-9-eoyl-[acyl-carrier protein] → H2O + Trans-3-cis-9-palmitoleoyl-[acyl-carrier protein] | cytosol | 4.2.1.61 | WP_041078951.1 | -
Enoyl-[acyl-carrier-protein] reductase (NADH) (n-C16:1) | H+ + NADH + Trans-3-cis-9-palmitoleoyl-[acyl-carrier protein] → Cis-hexadec-9-enoyl-[acyl-carrier protein] (n-C16:1) + NAD+ | cytosol | 1.3.1.9 | WP_041079539.1 | -
3-oxoacyl-[acyl-carrier-protein] synthase (n-C18:1) | H+ + Cis-hexadec-9-enoyl-[acyl-carrier protein] (n-C16:1) + Malonyl-[acyl-carrier protein] → 3-oxo-cis-vacc-11-enoyl-[acyl-carrier protein] + Acyl carrier protein + CO2 | cytosol | 2.3.1.179 | WP_041079323.1 or WP_041079345.1 | -
3-oxoacyl-[acyl-carrier-protein] reductase (n-C18:1) | 3-oxo-cis-vacc-11-enoyl-[acyl-carrier protein] + H+ + NADPH → (R)-3-hydroxy-cis-vacc-11-enoyl-[acyl-carrier protein] + NADP+ | cytosol | 1.1.1.100 | WP_041079347.1 | -
3-hydroxyacyl-[acyl-carrier-protein] dehydratase (n-C18:1) | (R)-3-hydroxy-cis-vacc-11-enoyl-[acyl-carrier protein] → H2O + Trans-3-cis-11-vacceoyl-[acyl-carrier protein] | cytosol | 4.2.1.61 | WP_041078951.1 | -
Enoyl-[acyl-carrier-protein] reductase (NADH) (n-C18:1) | H+ + NADH + Trans-3-cis-11-vacceoyl-[acyl-carrier protein] → NAD+ + Cis-octadec-11-enoyl-[acyl-carrier protein] (n-C18:1) | cytosol | 1.3.1.9 | WP_041079539.1 | -
Enoyl-[acyl-carrier-protein] reductase (NADPH) (n-C18:1) | H+ + NADPH + Trans-3-cis-11-vacceoyl-[acyl-carrier protein] → NADP+ + Cis-octadec-11-enoyl-[acyl-carrier protein] (n-C18:1) | cytosol | 1.3.1.10 | WP_041079539.1 | -
Acyl-[acyl-carrier-protein] synthetase  (n-C16:0) | Acyl carrier protein + ATP + Hexadecanoate (n-C16:0) → AMP + Palmitoyl-ACP (n-C16:0ACP) + Diphosphate | cytosol | 6.2.1.20 | WP_041078486.1 or (WP_004997429.1 and WP_041078486.1) | -
Acyl-[acyl-carrier-protein] synthetase  (n-C16:1) | Acyl carrier protein + ATP + Hexadecenoate (n-C16:1) → AMP + Cis-hexadec-9-enoyl-[acyl-carrier protein] (n-C16:1) + Diphosphate | cytosol | - | WP_041078486.1 or (WP_004997429.1 and WP_041078486.1) | -
Acyl-[acyl-carrier-protein] synthetase  (n-C18:1) | Acyl carrier protein + ATP + Octadecenoate (n-C18:1) → AMP + Cis-octadec-11-enoyl-[acyl-carrier protein] (n-C18:1) + Diphosphate | cytosol | - | WP_041078486.1 or (WP_004997429.1 and WP_041078486.1) | -
Acyl-[acyl-carrier-protein] synthetase  (n-C18:0) | Acyl carrier protein + ATP + Octadecanoate (n-C18:0) → AMP + Octadecanoyl-ACP (n-C18:0ACP) + Diphosphate | cytosol | 6.2.1.20 | WP_004997429.1 and WP_041078486.1 | -
Acyl-[acyl-carrier-protein] synthetase  (n-C12:0) | Acyl carrier protein + ATP + Dodecanoate (n-C12:0) → AMP + Dodecanoyl-ACP (n-C12:0ACP) + Diphosphate | cytosol | 6.2.1. | WP_004997429.1 and WP_041078486.1 | -
Acyl-[acyl-carrier-protein] synthetase  (n-C10:0) | Acyl carrier protein + ATP + Decanoate (n-C10:0) → AMP + Decanoyl-ACP (n-C10:0ACP) + Diphosphate | cytosol | 6.2.1.20 | WP_004997429.1 and WP_041078486.1 | -
Acyl-[acyl-carrier-protein] synthetase  (n-C8:0) | Acyl carrier protein + ATP + Octanoate (n-C8:0) → AMP + Octanoyl-ACP (n-C8:0ACP) + Diphosphate | cytosol | 6.2.1. | WP_004997429.1 and WP_041078486.1 | -
Fatty-acyl-ACP hydrolase | H2O + Octanoyl-ACP (n-C8:0ACP) → Acyl carrier protein + H+ + Octanoate (n-C8:0) | cytosol | 3.1.2.21 | - | -
Enoyl-[acyl-carrier-protein] reductase (NADPH) (n-C16:1) | H+ + NADPH + Trans-3-cis-9-palmitoleoyl-[acyl-carrier protein] → Cis-hexadec-9-enoyl-[acyl-carrier protein] (n-C16:1) + NADP+ | cytosol | 1.3.1.10 | WP_041079539.1 | -
Enoyl-[acyl-carrier-protein] reductase (NADPH) (n-C16:0) | H+ + NADPH + Trans-Hexadec-2-enoyl-[acyl-carrier protein] → NADP+ + Palmitoyl-ACP (n-C16:0ACP) | cytosol | 1.3.1.10 | WP_041079539.1 | -
Enoyl-[acyl-carrier-protein] reductase (NADPH) (n-C14:0) | H+ + NADPH + Trans-Tetradec-2-enoyl-[acyl-carrier protein] → Myristoyl-ACP (n-C14:0ACP) + NADP+ | cytosol | 2.3.1.86 | WP_041079539.1 | -
Enoyl-[acyl-carrier-protein] reductase (NADPH) (n-C12:0) | H+ + NADPH + Trans-Dodec-2-enoyl-[acyl-carrier protein] → Dodecanoyl-ACP (n-C12:0ACP) + NADP+ | cytosol | 2.3.1.86 | WP_041079539.1 | -
Enoyl-[acyl-carrier-protein] reductase (NADPH) (n-C10:0) | H+ + NADPH + Trans-Dec-2-enoyl-[acyl-carrier protein] → Decanoyl-ACP (n-C10:0ACP) + NADP+ | cytosol | 2.3.1.86 | WP_041079539.1 | -
Trans-2-decenoyl-ACP isomerase | Trans-Dec-2-enoyl-[acyl-carrier protein] ⇌ Cis-dec-3-enoyl-[acyl-carrier protein] (n-C10:1) | cytosol | - | WP_041078951.1 | -
3-oxoacyl-[acyl-carrier-protein] synthase (n-C12:1) | Cis-dec-3-enoyl-[acyl-carrier protein] (n-C10:1) + H+ + Malonyl-[acyl-carrier protein] → 3-oxo-cis-dodec-5-enoyl-[acyl-carrier protein] + Acyl carrier protein + CO2 | cytosol | 2.3.1.41 | WP_041079323.1 or WP_041079345.1 | -
3-oxoacyl-[acyl-carrier-protein] reductase (n-C12:1) | 3-oxo-cis-dodec-5-enoyl-[acyl-carrier protein] + H+ + NADPH → (R)-3-hydroxy-cis-dodec-5-enoyl-[acyl-carrier protein] + NADP+ | cytosol | 1.1.1.100 | WP_041079347.1 | -
3-hydroxyacyl-[acyl-carrier-protein] dehydratase (n-C12:1) | (R)-3-hydroxy-cis-dodec-5-enoyl-[acyl-carrier protein] → H2O + Trans-3-cis-5-dodecenoyl-[acyl-carrier protein] | cytosol | 4.2.1.61 | WP_041078951.1 | -
Enoyl-[acyl-carrier-protein] reductase (NADH) (n-C12:1) | H+ + NADH + Trans-3-cis-5-dodecenoyl-[acyl-carrier protein] → Cis-dodec-5-enoyl-[acyl-carrier protein] (n-C12:1) + NAD+ | cytosol | 1.3.1.9 | WP_041079539.1 | -
3-oxoacyl-[acyl-carrier-protein] synthase (n-C14:1) | Cis-dodec-5-enoyl-[acyl-carrier protein] (n-C12:1) + H+ + Malonyl-[acyl-carrier protein] → 3-oxo-cis-myristol-7-eoyl-[acyl-carrier protein] + Acyl carrier protein + CO2 | cytosol | 2.3.1.41 | WP_041079323.1 or WP_041079345.1 | -
3-oxoacyl-[acyl-carrier-protein] reductase (n-C14:1) | 3-oxo-cis-myristol-7-eoyl-[acyl-carrier protein] + H+ + NADPH → (R)-3-hydroxy-cis-myristol-7-eoyl-[acyl-carrier protein] + NADP+ | cytosol | 1.1.1.100 | WP_041079347.1 | -
3-hydroxyacyl-[acyl-carrier-protein] dehydratase (n-C14:1) | (R)-3-hydroxy-cis-myristol-7-eoyl-[acyl-carrier protein] → H2O + Trans-3-cis-7-myristoleoyl-[acyl-carrier protein] | cytosol | 4.2.1.61 | WP_041078951.1 | -
Enoyl-[acyl-carrier-protein] reductase (NADH) (n-C14:1) | H+ + NADH + Trans-3-cis-7-myristoleoyl-[acyl-carrier protein] → NAD+ + Cis-tetradec-7-enoyl-[acyl-carrier protein] (n-C14:1) | cytosol | 1.3.1.9 | WP_041079539.1 | -
Enoyl-[acyl-carrier-protein] reductase (NADPH) (n-C14:1) | H+ + NADPH + Trans-3-cis-7-myristoleoyl-[acyl-carrier protein] → NADP+ + Cis-tetradec-7-enoyl-[acyl-carrier protein] (n-C14:1) | cytosol | 1.3.1.10 | WP_041079539.1 | -
Enoyl-[acyl-carrier-protein] reductase (NADPH) (n-C12:1) | H+ + NADPH + Trans-3-cis-5-dodecenoyl-[acyl-carrier protein] → Cis-dodec-5-enoyl-[acyl-carrier protein] (n-C12:1) + NADP+ | cytosol | 1.3.1.10 | WP_041079539.1 | -
Enoyl-[acyl-carrier-protein] reductase (NADPH) (n-C8:0) | H+ + NADPH + Trans-Oct-2-enoyl-[acyl-carrier protein] → NADP+ + Octanoyl-ACP (n-C8:0ACP) | cytosol | 2.3.1.86 | WP_041079539.1 | -
Enoyl-[acyl-carrier-protein] reductase (NADPH) (n-C6:0) | H+ + NADPH + Trans-Hex-2-enoyl-[acyl-carrier protein] → Hexanoyl-ACP (n-C6:0ACP) + NADP+ | cytosol | 2.3.1.86 | WP_041079539.1 | -
Enoyl-[acyl-carrier-protein] reductase (NADPH) (n-C4:0) | But-2-enoyl-[acyl-carrier protein] + H+ + NADPH → Butyryl-ACP (n-C4:0ACP) + NADP+ | cytosol | 2.3.1.86 | WP_041079539.1 | -
D-alanine-D-alanine ligase (reversible) | 2 D-Alanine + ATP ⇌ ADP + D-Alanyl-D-alanine + H+ + Phosphate | cytosol | 6.3.2.4 | WP_041077785.1 | -
UDP-N-acetylmuramoyl-L-alanyl-D-glutamyl-meso-2,6-diaminopimeloyl-D-alanyl-D-alanine synthetase | D-Alanyl-D-alanine + ATP + UDP-N-acetylmuramoyl-L-alanyl-D-gamma-glutamyl-meso-2,6-diaminopimelate → ADP + H+ + Phosphate + UDP-N-acetylmuramoyl-L-alanyl-D-glutamyl-meso-2,6-diaminopimeloyl-D-alanyl-D-alanine | cytosol | 6.3.2.10 | WP_041078933.1 | -
Phospho-N-acetylmuramoyl-pentapeptide-transferase (meso-2,6-diaminopimelate) | Undecaprenyl phosphate + UDP-N-acetylmuramoyl-L-alanyl-D-glutamyl-meso-2,6-diaminopimeloyl-D-alanyl-D-alanine → Undecaprenyl-diphospho-N-acetylmuramoyl-L-alanyl-D-glutamyl-meso-2,6-diaminopimeloyl-D-alanyl-D-alanine + UMP | cytosol | 2.7.8.13 | WP_041078932.1 | -
UDP-N-acetylglucosamine-N-acetylmuramyl-(pentapeptide)pyrophosphoryl-undecaprenol N-acetylglucosamine transferase | UDP-N-acetyl-D-glucosamine + Undecaprenyl-diphospho-N-acetylmuramoyl-L-alanyl-D-glutamyl-meso-2,6-diaminopimeloyl-D-alanyl-D-alanine → H+ + Undecaprenyl-diphospho-N-acetylmuramoyl-(N-acetylglucosamine)-L-ala-D-glu-meso-2,6-diaminopimeloyl-D-ala-D-ala + UDP | cytosol | 2.4.1.227 | WP_041077691.1 | -
PBP substrate translocator | Undecaprenyl-diphospho-N-acetylmuramoyl-(N-acetylglucosamine)-L-ala-D-glu-meso-2,6-diaminopimeloyl-D-ala-D-ala [cytosol] ⇌ Undecaprenyl-diphospho-N-acetylmuramoyl-(N-acetylglucosamine)-L-ala-D-glu-meso-2,6-diaminopimeloyl-D-ala-D-ala [extracellular space] | several | - | - | -
Fatty-acid-CoA thioesterase (decanoate) | Decanoyl-CoA (n-C10:0CoA) + H2O → CoA + Decanoate (n-C10:0) + H+ | cytosol | 3.1.2.2 | - | -
Fatty-acid-CoA ligase (tetradecenoate transport via vectoral Co-A coupling) | ATP [cytosol] + CoA [cytosol] + H+ [periplasm] + Tetradecenoate (n-C14:1) [periplasm] → AMP [cytosol] + H+ [cytosol] + Diphosphate [cytosol] + Tetradecenoyl-CoA (n-C14:1CoA) [cytosol] | several | - | - | -
Fatty-acid-CoA thioesterase (tetradecenoate) | H2O + Tetradecenoyl-CoA (n-C14:1CoA) → CoA + H+ + Tetradecenoate (n-C14:1) | cytosol | - | - | -
Fatty-acid-CoA ligase (hexadecenoate transport via vectoral Co-A coupling) | ATP [cytosol] + CoA [cytosol] + H+ [periplasm] + Hexadecenoate (n-C16:1) [periplasm] → AMP [cytosol] + H+ [cytosol] + Hexadecenoyl-CoA (n-C16:1CoA) [cytosol] + Diphosphate [cytosol] | several | - | - | -
Fatty-acid-CoA thioesterase (hexadecenoate) | H2O + Hexadecenoyl-CoA (n-C16:1CoA) → CoA + H+ + Hexadecenoate (n-C16:1) | cytosol | - | - | -
Fatty-acid-CoA ligase (hexanoate transport via vectoral Co-A coupling) | ATP [cytosol] + CoA [cytosol] + H+ [periplasm] + Hexanoate (n-C6:0) [periplasm] → AMP [cytosol] + H+ [cytosol] + Hexanoyl-CoA (n-C6:0CoA) [cytosol] + Diphosphate [cytosol] | several | - | - | -
Glucosamine-1-phosphate N-acetyltransferase | Acetyl-CoA + D-Glucosamine 1-phosphate → N-Acetyl-D-glucosamine 1-phosphate + CoA + H+ | cytosol | 2.3.1.157 | WP_041079214.1 | -
UDP-N-acetylglucosamine diphosphorylase | N-Acetyl-D-glucosamine 1-phosphate + H+ + UTP → Diphosphate + UDP-N-acetyl-D-glucosamine | cytosol | 2.7.7.23 | WP_041079214.1 | -
UDP-N-acetylglucosamine 1-carboxyvinyltransferase | Phosphoenolpyruvate + UDP-N-acetyl-D-glucosamine → Phosphate + UDP-N-acetyl-3-O-(1-carboxyvinyl)-D-glucosamine | cytosol | 2.5.1.7 | WP_041078214.1 | -
UDP-N-acetylenolpyruvoylglucosamine reductase | H+ + NADPH + UDP-N-acetyl-3-O-(1-carboxyvinyl)-D-glucosamine → NADP+ + UDP-N-acetylmuramate | cytosol | 1.3.1.98 | WP_041077783.1 | -
UDP-N-acetylmuramoyl-L-alanine synthetase | L-Alanine + ATP + UDP-N-acetylmuramate → ADP + H+ + Phosphate + UDP-N-acetylmuramoyl-L-alanine | cytosol | 6.3.2.8 | WP_041077781.1 | -
UDP-N-acetylmuramoyl-L-alanyl-D-glutamate synthetase | ATP + D-Glutamate + UDP-N-acetylmuramoyl-L-alanine → ADP + H+ + Phosphate + UDP-N-acetylmuramoyl-L-alanyl-D-glutamate | cytosol | 6.3.2.9 | WP_041077689.1 | -
UDP-N-acetylmuramoyl-L-alanyl-D-glutamyl-meso-2,6-diaminopimelate synthetase | Meso-2,6-Diaminoheptanedioate + ATP + UDP-N-acetylmuramoyl-L-alanyl-D-glutamate → ADP + H+ + Phosphate + UDP-N-acetylmuramoyl-L-alanyl-D-gamma-glutamyl-meso-2,6-diaminopimelate | cytosol | 6.3.2.13 | WP_041078934.1 | -
Glutamine-fructose-6-phosphate transaminase | D-Fructose 6-phosphate + L-Glutamine → D-Glucosamine 6-phosphate + L-Glutamate | cytosol | 2.6.1.16 | - | -
Phosphoglucosamine mutase | D-Glucosamine 1-phosphate ⇌ D-Glucosamine 6-phosphate | cytosol | 5.4.2.10 | - | -
Murein D,D-carboxypeptidase (murein5px4p) (periplasm) | H2O + Two disacharide linked murein units, pentapeptide crosslinked tetrapeptide (A2pm->D-ala) (middle of chain) → D-Alanine + Two disacharide linked murein units, tetrapeptide corsslinked tetrapeptide (A2pm->D-ala) (middle of chain) | extracellular space | 3.4.16.4 | WP_041078046.1 | -
Murein D,D-carboxypeptidase (murein5px4px4p) (periplasm) | H2O + Three disacharide linked murein units (pentapeptide crosslinked tetrapeptide (A2pm->D-ala) tetrapeptide corsslinked tetrapeptide (A2pm->D-ala)) (middle of chain) → D-Alanine + Three disacharide linked murein units (tetrapeptide crosslinked tetrapeptide (A2pm->D-ala) & tetrapeptide corsslinked tetrapeptide (A2pm->D-ala)) (middle of chain) | extracellular space | 3.4.16.4 | WP_041078046.1 | -
Murein D,D-carboxypeptidase (murein5p5p) (periplasm) | H2O + Two linked disacharide pentapeptide murein units (uncrosslinked, middle of chain) → D-Alanine + Two linked disacharide pentapeptide and tetrapeptide murein units (uncrosslinked, middle of chain) | extracellular space | 3.4.16.4 | WP_041078046.1 | -
Murein D,D-carboxypeptidase (murein5p4p) (periplasm) | H2O + Two linked disacharide pentapeptide and tetrapeptide murein units (uncrosslinked, middle of chain) → D-Alanine + Two linked disacharide tetrapeptide murein units (uncrosslinked, middle of chain) | extracellular space | 3.4.16.4 | WP_041078046.1 | -
Murein D,D-carboxypeptidase (murein5p3p) (periplasm) | H2O + Two linked disacharide pentapeptide and tripeptide murein units (uncrosslinked, middle of chain) → D-Alanine + Two linked disacharide tetrapeptide and tripeptide murein units (uncrosslinked, middle of chain) | extracellular space | 3.4.16.4 | WP_041078046.1 | -
DTDP-4-dehydrorhamnose reductase | DTDP-4-dehydro-6-deoxy-L-mannose + H+ + NADPH → DTDP-L-rhamnose + NADP+ | cytosol | 1.1.1.133 | WP_041077925.1 | -
Undecaprenyl-diphosphatase | H2O + Undecaprenyl diphosphate → H+ + Phosphate + Undecaprenyl phosphate | cytosol | - | - | -
UDPglucose 6-dehydrogenase | H2O + 2 NAD+ + UDPglucose → 3 H+ + 2 NADH + UDP-D-glucuronate | cytosol | 1.1.1.22 | WP_041079311.1 | -

Genes: WP_041078951.1, WP_041079347.1, WP_041079323.1, WP_041079345.1, WP_041078486.1, WP_004997429.1, WP_041077785.1, WP_041079539.1, WP_041079214.1, WP_041078046.1, WP_041078932.1, WP_041077925.1, WP_041078934.1, WP_041078214.1, WP_041077691.1, WP_041077689.1, WP_041077781.1, WP_041077783.1, WP_041079311.1, WP_041078933.1

Subsystem: Cell Envelope Biosynthesis